Pathway: Alanine, aspartate and glutamate metabolism - Flexistipes sinusarabici
KEGG pathway fsi00250
Organism: Flexistipes sinusarabici (Prokaryotes > Bacteria > Deferribacterota > Flexistipes)
Genes are placed on KEGG's reference pathway by orthology. The organism may not use every step.
Only part of this genome's gene assignments is listed here.
Class: Metabolism > Amino acid metabolism

Reactions
Succinate semialdehyde => Succinate. Succinate semialdehyde + NAD+ + H2O <=> Succinate + NADH + H+ (R00713, EC 1.2.1.16). Catalysed by succinate-semialdehyde dehydrogenase / glutarate-semialdehyde dehydrogenase: Flexsi_1933.
Succinate semialdehyde => Succinate. Succinate semialdehyde + NADP+ + H2O <=> Succinate + NADPH + H+ (R00714, EC 1.2.1.16, 1.2.1.79). Catalysed by succinate-semialdehyde dehydrogenase / glutarate-semialdehyde dehydrogenase: Flexsi_1933.
L-Glutamate <=> Ammonia + 2-Oxoglutarate. L-Glutamate + NAD+ + H2O <=> 2-Oxoglutarate + Ammonia + NADH + H+ (R00243, EC 1.4.1.2). Catalysed by glutamate dehydrogenase: Flexsi_1557.
L-Glutamate <=> Ammonia + 2-Oxoglutarate. L-Glutamate + NADP+ + H2O <=> 2-Oxoglutarate + Ammonia + NADPH + H+ (R00248, EC 1.4.1.4). Catalysed by glutamate dehydrogenase (NADP+): Flexsi_1316.
L-Glutamate => L-Glutamine. ATP + L-Glutamate + Ammonia <=> ADP + Orthophosphate + L-Glutamine (R00253, EC 6.3.1.2). Catalysed by glutamine synthetase: Flexsi_0713, Flexsi_0763.
L-Glutamine => Ammonia + L-Glutamate. L-Glutamine + H2O <=> L-Glutamate + Ammonia (R00256, EC 3.5.1.2, 6.3.5.5). Catalysed by carbamoyl-phosphate synthase large subunit: Flexsi_1218; carbamoyl-phosphate synthase small subunit: Flexsi_1912; phosphoribosylformylglycinamidine synthase subunit PurQ / glutaminase: Flexsi_0336.
L-Glutamine => Carbamoyl phosphate. 2 ATP + L-Glutamine + HCO3- + H2O <=> 2 ADP + Orthophosphate + L-Glutamate + Carbamoyl phosphate (R00575, EC 6.3.5.5). Catalysed by carbamoyl-phosphate synthase large subunit: Flexsi_1218; carbamoyl-phosphate synthase small subunit: Flexsi_1912.
L-Glutamine => 5-Phosphoribosylamine. 5-Phosphoribosylamine + Diphosphate + L-Glutamate <=> L-Glutamine + 5-Phospho-alpha-D-ribose 1-diphosphate + H2O (R01072, EC 2.4.2.14). Catalysed by amidophosphoribosyltransferase: Flexsi_0338.
L-Alanine <=> Pyruvate. L-Alanine + 2-Oxoglutarate <=> Pyruvate + L-Glutamate (R00258, EC 2.6.1.2). Catalysed by alanine-synthesizing transaminase: Flexsi_0126.
L-Aspartate <=> Oxaloacetate. L-Aspartate + 2-Oxoglutarate <=> Oxaloacetate + L-Glutamate (R00355, EC 2.6.1.1). Catalysed by aspartate aminotransferase: Flexsi_2202.
L-Aspartate => Oxaloacetate. L-Aspartate + H2O + Oxygen <=> Oxaloacetate + Ammonia + Hydrogen peroxide (R00357, EC 1.4.3.16). Catalysed by L-aspartate oxidase: Flexsi_1169.
L-Aspartate => N6-(1,2-Dicarboxyethyl)-AMP. GTP + IMP + L-Aspartate <=> GDP + Orthophosphate + N6-(1,2-Dicarboxyethyl)-AMP (R01135, EC 6.3.4.4). Catalysed by adenylosuccinate synthase: Flexsi_0623.
N6-(1,2-Dicarboxyethyl)-AMP => Fumarate. N6-(1,2-Dicarboxyethyl)-AMP <=> Fumarate + AMP (R01083, EC 4.3.2.2). Catalysed by adenylosuccinate lyase: Flexsi_1437.
L-Aspartate => N-(L-Arginino)succinate. ATP + L-Citrulline + L-Aspartate <=> AMP + Diphosphate + N-(L-Arginino)succinate (R01954, EC 6.3.4.5). Catalysed by argininosuccinate synthase: Flexsi_2030.
N-(L-Arginino)succinate => Fumarate. N-(L-Arginino)succinate <=> Fumarate + L-Arginine (R01086, EC 4.3.2.1). Catalysed by argininosuccinate lyase: Flexsi_0629.
